SNARE interactions in vesicular transport - Eulemur rufifrons (Bennett's brown lemur)
KEGG pathway eruf04130
Organism: Eulemur rufifrons (Bennett's brown lemur) (Eukaryotes > Animals > Mammals > Primates)
Projected from a reference pathway through KEGG orthologs, so not all of it need apply to this organism.
Only part of this genome's gene assignments is listed here.
Class: Genetic Information Processing > Folding, sorting and degradation

[Interactions and regulation (reference wiring, genes placed by orthology)]
- VAMP1/VAMP2 activates the complex of SNAP23/138401053 [SNAP23] + STX1A/STX4.
- VAMP4 activates the complex of SNAP23/138401053 [SNAP23] + STX1A/STX4.
- VAMP4 activates the complex of STX16 + STX6.
- YKT6 activates STX7.
- BET1/BET1L activates the complex of SEC22B + GOSR2 + STX5.
- SEC22B activates the complex of BNIP1 + USE1 + STX18.

[Genes]
- STX1A (138394396): syntaxin 1A [K04560]
- STX7 (138395055): syntaxin 7 [K08488]
- STX16 (138400656): syntaxin 16 [K08489]
- STX5 (138384595): syntaxin 5 [K08490]
- STX17 (138387436): syntaxin 17 [K08491]
- STX18 (138400603): syntaxin 18 [K08492]
- GOSR1 (138392627): Golgi SNAP receptor complex member 1 [K08495]
- GOSR2 (138391677): Golgi SNAP receptor complex member 2 [K08496]
- BNIP1 (138393127): protein transport protein SEC20 [K08497]
- STX6 (138375616): syntaxin 6 [K08498]
- BET1 (138377220): blocked early in transport 1 [K08504]
- BET1L (138385466): blocked early in transport 1 [K08504]
- USE1 (138399022): unconventional SNARE in the endoplasmic reticulum protein 1 [K08507]
- SNAP23 (138376638): synaptosomal-associated protein 23 [K08508]
- 138401053: synaptosomal-associated protein 23 [K08508]
- SNAP29 (138401734): synaptosomal-associated protein 29 [K08509]
- VAMP1 (138396429): vesicle-associated membrane protein 1 [K08510]
- VAMP8 (138399876): vesicle-associated membrane protein 8 [K08512]
- VAMP4 (138389759): vesicle-associated membrane protein 4 [K08513]
- VAMP5 (138399795): vesicle-associated membrane protein 5 [K08514]
- VAMP7 (138378079): vesicle-associated membrane protein 7 [K08515]
- 138383839: vesicle-associated membrane protein 7 [K08515]
- YKT6 (138377624): synaptobrevin homolog YKT6 [K08516]
- SEC22B (138390072): vesicle transport protein SEC22 [K08517]
- STX4 (138394038): syntaxin 4 [K13502]
- VAMP2 (138392521): vesicle-associated membrane protein 2 [K13504]
